Aromatic amino acid biosynthesis in Temperatibacter marinus NBRC 110045

Genome GCF_031598375.1 (Alphaproteobacteria); 17 of 23 orthologous groups present.

- AroG2, 3-deoxy-D-arabino-heptulosonate 7-phosphate (DAHP) synthase (COG3200; EC 2.5.1.54): QGN29_RS13645 (WP_310798425.1, 454 aa)
- AroB, 3-dehydroquinate synthetase (COG0337; EC 4.2.3.4): QGN29_RS06135 (WP_310799816.1, 372 aa)
- AroQ, 3-dehydroquinate dehydratase (COG0757; EC 4.2.1.10): QGN29_RS12090 (WP_310798124.1, 150 aa)
- AroE, Shikimate 5-dehydrogenase (COG0169; EC 1.1.1.25): QGN29_RS04650 (WP_310799516.1, 284 aa)
- AroK, Shikimate kinase (COG0703; EC 2.7.1.71): QGN29_RS06140 (WP_310799817.1, 231 aa)
- AroA, 5-enolpyruvylshikimate-3-phosphate synthase (COG0128; EC 2.5.1.19): QGN29_RS05545 (WP_310799702.1, 449 aa)
- AroC, Chorismate synthase (COG0082; EC 4.2.3.5): QGN29_RS10320 (WP_310797772.1, 357 aa)
- PheA, Chorismate mutase (COG1605; EC 5.4.99.5): QGN29_RS02640 (WP_310799119.1, 103 aa), QGN29_RS12000 (WP_310798106.1, 97 aa)
- PheA2, Prephenate dehydratase (COG0077; EC 4.2.1.51): QGN29_RS02885 (WP_310799167.1, 283 aa)
- TyrA, Prephenate dehydrogenase (COG0287; EC 1.3.1.12): QGN29_RS06505 (WP_310799889.1, 314 aa)
- TrpE, Anthranilate/para-aminobenzoate synthases component I (COG0147): QGN29_RS00695 (WP_310798718.1, 642 aa), QGN29_RS12490 (WP_310798204.1, 504 aa)
- PabA, Anthranilate/para-aminobenzoate synthase component II (glutamine amidotransferase) (COG0512): QGN29_RS12500 (WP_310798206.1, 195 aa)
- TrpD, Anthranilate phosphoribosyltransferase glycosyltransferase domain (COG0547; EC 2.4.2.18): QGN29_RS12505 (WP_310798207.1, 343 aa)
- TrpF, Phosphoribosylanthranilate isomerase (COG0135; EC 5.3.1.24): QGN29_RS06085 (WP_310799806.1, 217 aa)
- TrpC, Indole-3-glycerol phosphate synthase (COG0134; EC 4.1.1.48): QGN29_RS12510 (WP_310798208.1, 263 aa)
- TrpA, Tryptophan synthase alpha chain (COG0159; EC 4.2.1.20): QGN29_RS06075 (WP_310799804.1, 272 aa)
- TrpB, Tryptophan synthase beta chain (COG0133; EC 4.2.1.20): QGN29_RS06080 (WP_310799805.1, 404 aa)
Not found in this genome: AroGA (COG2876), AroG1 (COG0722), AroD (COG0710), AroK2 (COG1685), AroH (COG4401), TrpB2 (COG1350)
